# LOC107409758 targets

Organism: Ziziphus jujuba
Source: PlantRegMap
Method: promoter motif matches that lie in conserved elements or pass the FunTFBS conservation filter

Targets with a functional binding site (FunTFBS) (76):
LOC107403295, LOC107423422, LOC107412277, LOC107404953, LOC107434232, LOC107409137, LOC107428172, TRNAW-CCA, LOC107432692, LOC107416070, LOC107412499, LOC107429077, LOC107406546, LOC107403559, LOC107409360, LOC107434834, LOC107430126, LOC107430470, LOC107433712, LOC107414961, LOC107404213, LOC107423860, LOC107435830, LOC107415214, LOC107420173,
LOC107427959, LOC107422826, LOC107414814, LOC107403863, LOC107430869, LOC107410704, LOC107407338, LOC107411762, LOC107434819, LOC107420570, LOC107408360, LOC107423190, LOC107418955, LOC107411214, LOC107419110, LOC107431393, LOC107434425, LOC107404341, LOC107406079, LOC107429958, LOC107422671, LOC107430687, LOC107434820, LOC107428492, LOC107405650,
LOC107416853, LOC107417669, LOC107406993, LOC107412246, LOC107419798, LOC107423890, LOC107422626, LOC107413047, LOC107433793, LOC107423431, LOC107434105, LOC107431186, LOC107412119, LOC107404642, LOC107410607, LOC107433056, LOC107412527, LOC107405697, LOC107415540, LOC107435824, LOC107427626, LOC107417155, LOC107422360, LOC107419004, LOC107434615,
LOC107435717

Targets with a motif in a conserved element (446):
LOC107404649, LOC107418685, LOC107420888, LOC107423407, LOC107427270, LOC107415194, LOC107415299, LOC107413652, LOC107431676, LOC107405807, LOC107415054, LOC107422410, LOC107403424, LOC107431821, LOC107410289, LOC107423464, LOC107434444, LOC107419686, LOC107415071, LOC107433792, LOC107428317, LOC107428211, LOC107424917, LOC107435324, LOC107416662,
LOC107425471, LOC107407026, LOC107433123, LOC107432738, LOC107429076, LOC107432025, LOC107419811, LOC107421416, LOC107418253, LOC107413844, LOC107433815, LOC107411061, LOC107405404, LOC107418112, LOC107417707, LOC107427001, LOC107407104, LOC107428384, LOC107410944, LOC107431559, LOC107413175, LOC107404913, LOC107405501, LOC107426136, LOC107429932,
LOC107405116, LOC107413569, LOC107419693, LOC107416839, LOC107411516, LOC107431675, LOC107414273, LOC107420499, LOC107415548, LOC107403753, LOC107407146, LOC107416194, LOC107427575, LOC107417660, LOC107420149, LOC107413376, LOC107430958, LOC107428560, LOC107420979, LOC107429630, LOC107414075, LOC107414046, LOC107430614, LOC107405112, LOC107424951,
LOC107415758, LOC107414662, LOC107429135, LOC107410565, LOC107435798, LOC107423568, LOC107425820, LOC107412060, LOC107433600, LOC107414540, LOC107425511, LOC107421231, LOC107423071, LOC107430618, LOC107406622, LOC107425497, LOC107431261, LOC107432516, LOC107417866, LOC107420133, LOC107422366, LOC107426531, LOC107405319, LOC107423733, LOC107431262,
LOC107433187, LOC107420931, LOC107431664, LOC107404772, LOC107429914, LOC107423518, LOC107406724, LOC107415710, LOC107423184, LOC107421750, LOC107421700, LOC107421353, LOC107430310, LOC107429851, LOC107420228, LOC107432421, LOC107434616, LOC107433930, LOC107416152, LOC107423302, LOC107428747, LOC107408254, LOC107414256, LOC107427173, LOC107416163,
LOC107413759, LOC107419590, LOC107423233, LOC107417303, LOC107428167, LOC107405905, LOC107430710, LOC107420757, LOC107403617, LOC107424934, LOC107414790, LOC107413273, LOC107421012, LOC107420483, LOC107416142, LOC107434086, LOC107406487, LOC107411656, LOC107430382, LOC107406963, LOC107425203, LOC107419813, LOC107413624, LOC107435098, LOC107407605,
LOC107415736, LOC107413264, LOC107430998, LOC107424746, LOC107428229, LOC107403739, LOC107418172, LOC107425429, LOC107417102, LOC107433925, LOC107434609, LOC107416187, LOC107412602, LOC107423965, LOC107427404, LOC107432528, LOC107426473, LOC107417621, LOC107422861, LOC107429442, LOC107413275, LOC107429328, LOC107410235, LOC107414953, LOC107407171,
LOC107420129, LOC107418234, LOC107415153, LOC107411553, LOC107422365, LOC107417619, LOC107422191, LOC107433201, LOC107430477, LOC107431721, LOC107420125, LOC107412953, LOC107432878, LOC107423762, LOC107412313, LOC107425289, LOC107405817, LOC107420489, LOC107421796, LOC107417816, LOC107434016, LOC107415774, LOC107420766, LOC107404340, LOC107426543,
LOC107426297, LOC107410598, LOC107419066, LOC107411655, LOC107425163, LOC107421472, LOC107421385, LOC107426587, LOC107412190, LOC107414148, LOC107425557, LOC107412110, LOC107407116, LOC107435400, LOC107423611, LOC107406837, LOC107426456, LOC107421003, LOC107413542, TRNAN-AUU, LOC107413992, LOC107424368, LOC107406848, LOC107404157, LOC107426206,
LOC107415143, LOC107430049, LOC107410370, LOC107403979, LOC107422864, LOC107413639, LOC107415309, TRNAQ-CUG, LOC107413687, LOC107406295, LOC107414633, LOC107403808, LOC107420725, LOC107414017, LOC107409091, LOC107417781, LOC107433863, LOC107417068, LOC107407124, LOC107411299, LOC107431311, LOC107433537, LOC107427840, LOC107409333, LOC107424791,
LOC107430322, LOC107415298, LOC107411645, LOC107434780, LOC107415344, LOC107420053, LOC107412562, LOC107428420, LOC107431692, LOC107404773, LOC107407627, LOC107435921, LOC107418941, LOC107413708, LOC107412473, LOC107427848, LOC107407631, LOC107413895, LOC107410275, LOC107432479, LOC107415068, LOC107413791, LOC107426660, TRNAR-CCU, LOC107429162,
LOC107416552, LOC107411992, LOC107426340, LOC107411746, LOC107416504, LOC107431503, LOC107419024, LOC107418541, LOC107418703, LOC107414853, LOC107417674, LOC107414849, LOC107414001, LOC107411830, LOC107429521, LOC107405618, LOC107422508, LOC107425633, LOC107411124, LOC107428304, LOC107432893, LOC107410299, LOC107421289, LOC107413634, LOC107420849,
LOC107414497, LOC107415950, LOC107434057, LOC107406502, LOC107432098, LOC107417835, LOC107418447, LOC107435481, LOC107405111, LOC107420883, LOC107413946, LOC107415348, LOC107406499, LOC107413600, LOC107411706, LOC107422860, LOC107434026, LOC107420637, LOC107433728, LOC107424150, LOC107431914, LOC107435088, LOC107406666, LOC107423681, LOC107403469,
LOC107413720, LOC107403801, LOC107423522, LOC107434623, LOC107415724, LOC107414324, LOC107406842, LOC107412303, LOC107424749, LOC107416167, LOC107407195, LOC107406264, LOC107406901, LOC107424379, LOC107404693, LOC107432686, LOC107406430, LOC107421732, LOC107426457, LOC107406808, LOC107435164, LOC107410691, LOC107433249, LOC107435537, LOC107415130,
LOC107435342, LOC107404745, LOC107403860, LOC107412235, LOC107435243, LOC107433259, LOC107407444, LOC107435381, LOC107426779, LOC107417739, LOC107433113, LOC107418277, LOC107430836, LOC107420131, LOC107412184, LOC107419014, LOC107429087, LOC107420539, LOC107417909, LOC107419992, LOC107404529, LOC107416559, LOC107403997, LOC107433681, LOC107411978,
LOC107428052, LOC107433235, LOC107434634, LOC107424828, LOC107406266, LOC107421391, LOC107420795, LOC107426624, LOC107425266, LOC107411692, LOC107411368, LOC107410456, LOC107411023, LOC107415929, LOC107419936, LOC107435091, LOC107405117, LOC107426267, LOC107422986, LOC107435606, LOC107411638, LOC107404089, LOC107431058, LOC107403787, LOC107426938,
LOC107430299, LOC107417741, LOC107411970, LOC107434792, LOC107420563, LOC107433653, LOC107417330, LOC107431013, LOC107427716, LOC107405281, LOC107428451, LOC107405266, TRNAN-GUU, LOC107422368, LOC107421349, LOC107417767, LOC107411255, LOC107421275, LOC107427968, LOC107433080, LOC107435085, LOC107424539, LOC107415044, LOC107410782, LOC107414365,
LOC107416045, LOC107417110, LOC107432017, LOC107419881, LOC107412024, LOC107433327, LOC107434002, LOC107412471, TRNAM-CAU, LOC107433516, LOC107415669, LOC107421583, LOC107424800, LOC107416539, LOC107415112, LOC107410677, LOC107418405, LOC107406355, LOC107405064, LOC107429647, LOC107417836

Product: transcription factor MYB86
